# Solute transport > primary active transport > V-type ATPase complex > membrane V0 subcomplex > subunit d

Organism: Lotus japonicus
Source: MapMan bin assignment (PLAZA 5.0)

Genes assigned to this bin (1):
- Lj1g0025494

Identifier: 24.1.1.1.3
Parent bin: Solute transport > primary active transport > V-type ATPase complex > membrane V0 subcomplex
